Ascorbate and aldarate metabolism - Imperialibacter roseus
KEGG pathway iro00053
Organism: Imperialibacter roseus (Prokaryotes > Bacteria > Bacteroidota > Imperialibacter)
Projected from a reference pathway through KEGG orthologs, so not all of it need apply to this organism.
Only part of this genome's gene assignments is listed here.
Class: Metabolism > Carbohydrate metabolism

[Reactions]
- UDP-glucose => UDP-glucuronate. UDP-glucose + H2O + 2 NAD+ <=> UDP-glucuronate + 2 NADH + 2 H+ (R00286, EC 1.1.1.22). Catalysed by UDPglucose 6-dehydrogenase: RT717_26705.
- D-Glucuronate <=> L-Gulonate. L-Gulonate + NADP+ <=> D-Glucuronate + NADPH + H+ (R01481, EC 1.1.1.2). Catalysed by alcohol dehydrogenase (NADP+): RT717_12970.
- L-Ribulose 5-phosphate <=> D-Xylulose 5-phosphate (R05850, EC 5.1.3.4). Catalysed by L-ribulose-5-phosphate 4-epimerase: RT717_15555.
- D-Glucuronolactone <=> D-Glucarate. D-Glucuronolactone + NAD+ + 2 H2O <=> D-Glucarate + NADH + H+ (R02957, EC 1.2.1.3). Catalysed by aldehyde dehydrogenase (NAD+): RT717_25065.
- 2,5-Dioxopentanoate <=> 2-Oxoglutarate. 2,5-Dioxopentanoate + NADP+ + H2O <=> 2-Oxoglutarate + NADPH + H+ (R00264, EC 1.2.1.3). Catalysed by aldehyde dehydrogenase (NAD+): RT717_25065.
- 2-Dehydro-3-deoxy-D-xylonate <=> 2,5-Dioxopentanoate. 2-Dehydro-3-deoxy-D-xylonate <=> 2,5-Dioxopentanoate + H2O (R09186, EC 4.2.1.141). Catalysed by 2-dehydro-3-deoxy-D-arabinonate dehydratase: RT717_12600.
- 3-Dehydro-L-gulonate <=> (4R,5S)-4,5,6-Trihydroxy-2,3-dioxohexanoate. 3-Dehydro-L-gulonate + NAD+ <=> (4R,5S)-4,5,6-Trihydroxy-2,3-dioxohexanoate + NADH + H+ (R02637, EC 1.1.1.130). Catalysed by 3-dehydro-L-gulonate 2-dehydrogenase: yiaK (RT717_14585).
- 3-Dehydro-L-gulonate <=> (4R,5S)-4,5,6-Trihydroxy-2,3-dioxohexanoate. 3-Dehydro-L-gulonate + NADP+ <=> (4R,5S)-4,5,6-Trihydroxy-2,3-dioxohexanoate + NADPH + H+ (R02639, EC 1.1.1.130). Catalysed by 3-dehydro-L-gulonate 2-dehydrogenase: yiaK.

[Modules complete in this genome]
- UDP-GlcA/GalA biosynthesis, UDP-Glc => UDP-GlcA => UDP-GalA (M00999)
